Toluene degradation - Polynucleobacter paneuropaeus
KEGG pathway poh00623
Organism: Polynucleobacter paneuropaeus (Prokaryotes > Bacteria > Betaproteobacteria > Polynucleobacter)
The steps and any description are KEGG's general ones. This genome's genes are matched to them by orthology.
Class: Metabolism > Xenobiotics biodegradation and metabolism

Reactions:
* 3-Chloro-2-methyldienelactone => 3-Chloro-2-methylmaleylacetate. 3-Chloro-2-methyldienelactone + H2O <=> 3-Chloro-2-methylmaleylacetate (R09220, EC 3.1.1.45). Catalysed by carboxymethylenebutenolidase: DPM16_03555, DPM16_06475.
* 2-Chloro-5-methyl-cis-dienelactone => 2-Chloro-5-methylmaleylacetate. 2-Chloro-5-methyl-cis-dienelactone + H2O <=> 2-Chloro-5-methylmaleylacetate (R09222, EC 3.1.1.45). Catalysed by carboxymethylenebutenolidase: DPM16_03555, DPM16_06475.
